GDP-alpha-D-mannose biosynthesis in Xylella fastidiosa 9a5c

Class: Nucleotide-sugar biosynthesis. Proteins placed by automatic annotation (unreviewed entries).

Sub-pathway: GDP-alpha-D-mannose from alpha-D-mannose 1-phosphate (GTP route)
Step 1 of 1: mannose-1-phosphate guanylyltransferase (EC 2.7.7.13). Genes: XF_0259 (Q9PGN9)
  alpha-D-mannose 1-phosphate + GTP + H(+) = GDP-alpha-D-mannose + diphosphate [RHEA:15229]
